Organism: Chryseobacterium bernardetii. Proteins placed by automatic annotation (unreviewed entries).

Sub-pathway: 5-aminolevulinate from L-glutamyl-tRNA(Glu)
Step 1 of 2: glutamyl-tRNA reductase (EC 1.2.1.70). Genes: hemA (EG339_06405, A0A3G6U0L7)
  (S)-4-amino-5-oxopentanoate + tRNA(Glu) + NADP(+) = L-glutamyl-tRNA(Glu) + NADPH + H(+) [RHEA:12344]
Step 2 of 2: glutamate-1-semialdehyde 2,1-aminomutase (EC 5.4.3.8). Genes: hemL (EG339_23415, A0A3G6TJ32)
  (S)-4-amino-5-oxopentanoate = 5-aminolevulinate [RHEA:14265]

Sub-pathway: coproporphyrinogen-III from 5-aminolevulinate
Step 1 of 4: porphobilinogen synthase (EC 4.2.1.24). Genes: hemB (EG339_24125, A0A3G6TDZ1)
  2 5-aminolevulinate = porphobilinogen + 2 H2O + H(+) [RHEA:24064]
Step 4 of 4: uroporphyrinogen decarboxylase (EC 4.1.1.37). Genes: hemE (EG339_06390, A0A3G6T4I1)
  uroporphyrinogen III + 4 H(+) = coproporphyrinogen III + 4 CO2 [RHEA:19865]

Sub-pathway: protoporphyrinogen-IX from coproporphyrinogen-III (AdoMet route)
Step 1 of 1: coproporphyrinogen dehydrogenase (EC 1.3.98.3). Genes: hemN (EG339_14755, A0A3G6TD58)
  coproporphyrinogen III + 2 S-adenosyl-L-methionine = protoporphyrinogen IX + 2 5'-deoxyadenosine + 2 L-methionine + 2 CO2 [RHEA:15425]

Sub-pathway: protoporphyrin-IX from protoporphyrinogen-IX
Step 1 of 1. Genes: EG339_14000 (A0A3G6U3N4)
  protoporphyrinogen IX + 3 A = protoporphyrin IX + 3 AH2 [RHEA:62000]

Pathway: protoporphyrin-IX biosynthesis (porphyrin-containing compound metabolism) in Chryseobacterium bernardetii.
